MapMan bin: Photosynthesis > calvin cycle > ribulose-1,5-bisphosphat carboxylase/oxygenase (RuBisCo) activity > RuBisCo assembly > assembly factor (RAF2)
Species: Trochodendron aralioides
Database: MapMan bin assignment (PLAZA 5.0)
Identifier: 1.2.1.2.6
Parent bin: Photosynthesis > calvin cycle > ribulose-1,5-bisphosphat carboxylase/oxygenase (RuBisCo) activity > RuBisCo assembly

Genes assigned to this bin (1):
- TAR629G0429
